Organism: Mogibacterium pumilum. Proteins placed by automatic annotation (unreviewed entries).

Member: UDP-glucose 4-epimerase (EC 5.1.3.2). Genes: AXF17_03960 (A0A223ARU6)
  UDP-alpha-D-glucose = UDP-alpha-D-galactose [RHEA:22168]

Pathway: galactose metabolism (carbohydrate metabolism) in Mogibacterium pumilum.
